Organism: Enterococcus asini ATCC 700915. Proteins placed by automatic annotation (unreviewed entries).

Sub-pathway: UMP from uracil
Step 1 of 1: uracil phosphoribosyltransferase (EC 2.4.2.9). Genes: upp (UAS_00160, R2S4L0)
  UMP + diphosphate = 5-phospho-alpha-D-ribose 1-diphosphate + uracil [RHEA:13017]

Sub-pathway: UMP from uridine
Step 1 of 1: uridine/cytidine kinase (EC 2.7.1.48). Genes: udk (UAS_01950, R2RPJ7)
  cytidine + ATP = CMP + ADP + H(+) [RHEA:24674]
  uridine + ATP = UMP + ADP + H(+) [RHEA:16825]

Pathway: UMP biosynthesis via salvage pathway (pyrimidine metabolism) in Enterococcus asini ATCC 700915.
